# RNA processing > pre-RNA splicing > spliceosome-associated non-snRNP MOS4-associated complex (MAC) > associated components > component ISY1/MAC8

Organism: Spirodela polyrhiza
Source: MapMan bin assignment (MapMan store resource 545)

Genes assigned to this bin (1):
- spipo4g0110200

Identifier: 16.1.3.2.4
Parent bin: RNA processing > pre-RNA splicing > spliceosome-associated non-snRNP MOS4-associated complex (MAC) > associated components
